4-aminobutanoate degradation in Lodderomyces orthopsilosis Co 90-125

Class: Amino-acid degradation. Proteins placed by automatic annotation (unreviewed entries).

Member: succinate-semialdehyde dehydrogenase (NAD(+)) (EC 1.2.1.24); succinate-semialdehyde dehydrogenase [NAD(P)(+)] (EC 1.2.1.16); succinate-semialdehyde dehydrogenase (NADP(+)) (EC 1.2.1.79). Genes: CORT_0B08050 (H8X1V4), CORT_0C03520 (H8X3T8)
  succinate semialdehyde + NAD(+) + H2O = succinate + NADH + 2 H(+) [RHEA:13217]
  succinate semialdehyde + NADP(+) + H2O = succinate + NADPH + 2 H(+) [RHEA:13213]
